Solute transport > carrier-mediated transport > DMT superfamily > NST-TPT group > phosphometabolite transporter (KVAG)
Eragrostis curvula, MapMan bin assignment (PLAZA 5.0)

Identifier: 24.2.1.1.2
Parent bin: Solute transport > carrier-mediated transport > DMT superfamily > NST-TPT group

Genes assigned to this bin (3):
- EJB05_10297
- EJB05_10337
- EJB05_40314
